IMP biosynthesis via de novo pathway in Aerolutibacter ruishenii

Class: Purine metabolism. Proteins placed by automatic annotation (unreviewed entries).

Sub-pathway: IMP from 5-formamido-1-(5-phospho-D-ribosyl)imidazole-4-carboxamide
Step 1 of 1: IMP cyclohydrolase (EC 3.5.4.10); phosphoribosylaminoimidazolecarboxamide formyltransferase (EC 2.1.2.3). Genes: purH (IP93_01907, A0A562LS05)
  IMP + H2O = 5-formamido-1-(5-phospho-D-ribosyl)imidazole-4-carboxamide [RHEA:18445]
  (6R)-10-formyltetrahydrofolate + 5-amino-1-(5-phospho-beta-D-ribosyl)imidazole-4-carboxamide = 5-formamido-1-(5-phospho-D-ribosyl)imidazole-4-carboxamide + (6S)-5,6,7,8-tetrahydrofolate [RHEA:22192]

Sub-pathway: N(1)-(5-phospho-D-ribosyl)glycinamide from 5-phospho-alpha-D-ribose 1-diphosphate
Step 1 of 2: amidophosphoribosyltransferase (EC 2.4.2.14). Genes: purF (IP93_02401, A0A562LKN0)
  5-phospho-beta-D-ribosylamine + L-glutamate + diphosphate = 5-phospho-alpha-D-ribose 1-diphosphate + L-glutamine + H2O [RHEA:14905]
Step 2 of 2: phosphoribosylamine--glycine ligase (EC 6.3.4.13). Genes: purD (IP93_01906, A0A562LRR7)
  5-phospho-beta-D-ribosylamine + glycine + ATP = N(1)-(5-phospho-beta-D-ribosyl)glycinamide + ADP + phosphate + H(+) [RHEA:17453]

Sub-pathway: N(2)-formyl-N(1)-(5-phospho-D-ribosyl)glycinamide from N(1)-(5-phospho-D-ribosyl)glycinamide (10-formyl THF route)
Step 1 of 1: phosphoribosylglycinamide formyltransferase 1 (EC 2.1.2.2). Genes: purN (IP93_02093, A0A562LPF8)
  N(1)-(5-phospho-beta-D-ribosyl)glycinamide + (6R)-10-formyltetrahydrofolate = N(2)-formyl-N(1)-(5-phospho-beta-D-ribosyl)glycinamide + (6S)-5,6,7,8-tetrahydrofolate + H(+) [RHEA:15053]

Sub-pathway: N(2)-formyl-N(1)-(5-phospho-D-ribosyl)glycinamide from N(1)-(5-phospho-D-ribosyl)glycinamide (formate route)
Step 1 of 1: phosphoribosylglycinamide formyltransferase 2 (EC 6.3.1.21). Genes: purT (IP93_02692, A0A562LI98)
  N(1)-(5-phospho-beta-D-ribosyl)glycinamide + formate + ATP = N(2)-formyl-N(1)-(5-phospho-beta-D-ribosyl)glycinamide + ADP + phosphate + H(+) [RHEA:24829]

Sub-pathway: 5-amino-1-(5-phospho-D-ribosyl)imidazole from N(2)-formyl-N(1)-(5-phospho-D-ribosyl)glycinamide
Step 1 of 2: phosphoribosylformylglycinamidine synthase (EC 6.3.5.3). Genes: purL (IP93_00216, A0A562M3P0)
  N(2)-formyl-N(1)-(5-phospho-beta-D-ribosyl)glycinamide + L-glutamine + ATP + H2O = 2-formamido-N(1)-(5-O-phospho-beta-D-ribosyl)acetamidine + L-glutamate + ADP + phosphate + H(+) [RHEA:17129]
Step 2 of 2: phosphoribosylformylglycinamidine cyclo-ligase (EC 6.3.3.1). Genes: purM (IP93_02094, A0A562LPD1)
  2-formamido-N(1)-(5-O-phospho-beta-D-ribosyl)acetamidine + ATP = 5-amino-1-(5-phospho-beta-D-ribosyl)imidazole + ADP + phosphate + H(+) [RHEA:23032]

Sub-pathway: 5-amino-1-(5-phospho-D-ribosyl)imidazole-4-carboxylate from 5-amino-1-(5-phospho-D-ribosyl)imidazole (N5-CAIR route)
Step 1 of 2: 5-(carboxyamino)imidazole ribonucleotide synthase (EC 6.3.4.18). Genes: purK (IP93_02167, A0A562LPI2)
  5-amino-1-(5-phospho-beta-D-ribosyl)imidazole + hydrogencarbonate + ATP = 5-carboxyamino-1-(5-phospho-D-ribosyl)imidazole + ADP + phosphate + 2 H(+) [RHEA:19317]
Step 2 of 2: 5-(carboxyamino)imidazole ribonucleotide mutase (EC 5.4.99.18). Genes: purE (IP93_02166, A0A562LPJ0)
  5-carboxyamino-1-(5-phospho-D-ribosyl)imidazole + H(+) = 5-amino-1-(5-phospho-D-ribosyl)imidazole-4-carboxylate [RHEA:13193]

Sub-pathway: 5-amino-1-(5-phospho-D-ribosyl)imidazole-4-carboxamide from 5-amino-1-(5-phospho-D-ribosyl)imidazole-4-carboxylate
Step 1 of 2: phosphoribosylaminoimidazolesuccinocarboxamide synthase (EC 6.3.2.6). Genes: purC (IP93_00303, A0A562M2X7)
  5-amino-1-(5-phospho-D-ribosyl)imidazole-4-carboxylate + L-aspartate + ATP = (2S)-2-[5-amino-1-(5-phospho-beta-D-ribosyl)imidazole-4-carboxamido]succinate + ADP + phosphate + 2 H(+) [RHEA:22628]
Step 2 of 2: adenylosuccinate lyase (EC 4.3.2.2). Genes: IP93_01003 (A0A562LYQ7)
  N(6)-(1,2-dicarboxyethyl)-AMP = fumarate + AMP [RHEA:16853]
  (2S)-2-[5-amino-1-(5-phospho-beta-D-ribosyl)imidazole-4-carboxamido]succinate = 5-amino-1-(5-phospho-beta-D-ribosyl)imidazole-4-carboxamide + fumarate [RHEA:23920]
